Pathway: Fatty acid biosynthesis - Melissococcus plutonius ATCC 35311
KEGG pathway mps00061
Organism: Melissococcus plutonius ATCC 35311 (Prokaryotes > Bacteria > Bacilli > Melissococcus)
Projected from a reference pathway through KEGG orthologs, so not all of it need apply to this organism.
Class: Metabolism > Lipid metabolism

## Fatty acid biosynthesis, elongation (module M00083, complete in this genome)
(1) Acetyl-[acyl-carrier protein] + Malonyl-[acyl-carrier protein] => Acetoacetyl-[acp]. Acetyl-[acyl-carrier protein] + Malonyl-[acyl-carrier protein] <=> Acetoacetyl-[acp] + CO2 + Acyl-carrier protein (R04355, EC 2.3.1.179). Catalysed by 3-oxoacyl-[acyl-carrier-protein] synthase II: MPTP_0573, MPTP_0110.
(2) Acetoacetyl-[acp] <=> (3R)-3-Hydroxybutanoyl-[acyl-carrier protein]. (3R)-3-Hydroxybutanoyl-[acyl-carrier protein] + NADP+ <=> Acetoacetyl-[acp] + NADPH + H+ (R04533, EC 1.1.1.100). Catalysed by 3-oxoacyl-[acyl-carrier protein] reductase: MPTP_0572, MPTP_0911.
(3) (3R)-3-Hydroxybutanoyl-[acyl-carrier protein] <=> But-2-enoyl-[acyl-carrier protein]. (3R)-3-Hydroxybutanoyl-[acyl-carrier protein] <=> But-2-enoyl-[acyl-carrier protein] + H2O (R04428, EC 4.2.1.59). Catalysed by 3-hydroxyacyl-[acyl-carrier-protein] dehydratase: MPTP_0575, MPTP_0111.
(4) But-2-enoyl-[acyl-carrier protein] <=> Butyryl-[acp]. Butyryl-[acp] + NAD+ <=> But-2-enoyl-[acyl-carrier protein] + NADH + H+ (R04429, EC 1.3.1.9). Catalysed by enoyl-[acyl-carrier protein] reductase I: MPTP_0109. Alternatively: Butyryl-[acp] + NADP+ <=> But-2-enoyl-[acyl-carrier protein] + NADPH + H+ (R04430, EC 1.3.1.10). Catalysed by enoyl-[acyl-carrier protein] reductase I: MPTP_0109.
(5) Butyryl-[acp] + Malonyl-[acyl-carrier protein] => 3-Oxohexanoyl-[acp]. Butyryl-[acp] + Malonyl-[acyl-carrier protein] <=> 3-Oxohexanoyl-[acp] + CO2 + Acyl-carrier protein (R04952, EC 2.3.1.179). Catalysed by 3-oxoacyl-[acyl-carrier-protein] synthase II: MPTP_0573, MPTP_0110.
(6) 3-Oxohexanoyl-[acp] <=> (3R)-3-Hydroxyhexanoyl-[acyl-carrier protein]. (3R)-3-Hydroxyhexanoyl-[acyl-carrier protein] + NADP+ <=> 3-Oxohexanoyl-[acp] + NADPH + H+ (R04953, EC 1.1.1.100). Catalysed by 3-oxoacyl-[acyl-carrier protein] reductase: MPTP_0572, MPTP_0911.
(7) (3R)-3-Hydroxyhexanoyl-[acyl-carrier protein] <=> trans-Hex-2-enoyl-[acp]. (3R)-3-Hydroxyhexanoyl-[acyl-carrier protein] <=> trans-Hex-2-enoyl-[acp] + H2O (R04954, EC 4.2.1.59). Catalysed by 3-hydroxyacyl-[acyl-carrier-protein] dehydratase: MPTP_0575, MPTP_0111.
(8) trans-Hex-2-enoyl-[acp] <=> Hexanoyl-[acp]. Hexanoyl-[acp] + NAD+ <=> trans-Hex-2-enoyl-[acp] + NADH + H+ (R04955, EC 1.3.1.9). Catalysed by enoyl-[acyl-carrier protein] reductase I: MPTP_0109. Alternatively: Hexanoyl-[acp] + NADP+ <=> trans-Hex-2-enoyl-[acp] + NADPH + H+ (R04956, EC 1.3.1.10). Catalysed by enoyl-[acyl-carrier protein] reductase I: MPTP_0109.
(9) Hexanoyl-[acp] + Malonyl-[acyl-carrier protein] => 3-Oxooctanoyl-[acp]. Hexanoyl-[acp] + Malonyl-[acyl-carrier protein] <=> 3-Oxooctanoyl-[acp] + CO2 + Acyl-carrier protein (R04957, EC 2.3.1.179). Catalysed by 3-oxoacyl-[acyl-carrier-protein] synthase II: MPTP_0573, MPTP_0110.
(10) 3-Oxooctanoyl-[acp] <=> (3R)-3-Hydroxyoctanoyl-[acyl-carrier protein]. (3R)-3-Hydroxyoctanoyl-[acyl-carrier protein] + NADP+ <=> 3-Oxooctanoyl-[acp] + NADPH + H+ (R04536, EC 1.1.1.100). Catalysed by 3-oxoacyl-[acyl-carrier protein] reductase: MPTP_0572, MPTP_0911.
(11) (3R)-3-Hydroxyoctanoyl-[acyl-carrier protein] <=> trans-Oct-2-enoyl-[acp]. (3R)-3-Hydroxyoctanoyl-[acyl-carrier protein] <=> trans-Oct-2-enoyl-[acp] + H2O (R04537, EC 4.2.1.59). Catalysed by 3-hydroxyacyl-[acyl-carrier-protein] dehydratase: MPTP_0575, MPTP_0111.
(12) trans-Oct-2-enoyl-[acp] <=> Octanoyl-[acp]. Octanoyl-[acp] + NAD+ <=> trans-Oct-2-enoyl-[acp] + NADH + H+ (R04958, EC 1.3.1.9). Catalysed by enoyl-[acyl-carrier protein] reductase I: MPTP_0109. Alternatively: Octanoyl-[acp] + NADP+ <=> trans-Oct-2-enoyl-[acp] + NADPH + H+ (R04959, EC 1.3.1.10). Catalysed by enoyl-[acyl-carrier protein] reductase I: MPTP_0109.
(13) Octanoyl-[acp] + Malonyl-[acyl-carrier protein] => 3-Oxodecanoyl-[acp]. Octanoyl-[acp] + Malonyl-[acyl-carrier protein] <=> 3-Oxodecanoyl-[acp] + CO2 + Acyl-carrier protein (R04960, EC 2.3.1.179). Catalysed by 3-oxoacyl-[acyl-carrier-protein] synthase II: MPTP_0573, MPTP_0110.
(14) 3-Oxodecanoyl-[acp] <=> (3R)-3-Hydroxydecanoyl-[acyl-carrier protein]. (3R)-3-Hydroxydecanoyl-[acyl-carrier protein] + NADP+ <=> 3-Oxodecanoyl-[acp] + NADPH (R04534, EC 1.1.1.100). Catalysed by 3-oxoacyl-[acyl-carrier protein] reductase: MPTP_0572, MPTP_0911.
(15) (3R)-3-Hydroxydecanoyl-[acyl-carrier protein] <=> trans-Dec-2-enoyl-[acp]. (3R)-3-Hydroxydecanoyl-[acyl-carrier protein] <=> trans-Dec-2-enoyl-[acp] + H2O (R04535, EC 4.2.1.59). Catalysed by 3-hydroxyacyl-[acyl-carrier-protein] dehydratase: MPTP_0575, MPTP_0111.
(16) trans-Dec-2-enoyl-[acp] <=> Decanoyl-[acp]. Decanoyl-[acp] + NAD+ <=> trans-Dec-2-enoyl-[acp] + NADH + H+ (R04961, EC 1.3.1.9). Catalysed by enoyl-[acyl-carrier protein] reductase I: MPTP_0109. Alternatively: Decanoyl-[acp] + NADP+ <=> trans-Dec-2-enoyl-[acp] + NADPH + H+ (R04962, EC 1.3.1.10). Catalysed by enoyl-[acyl-carrier protein] reductase I: MPTP_0109.
(17) Decanoyl-[acp] + Malonyl-[acyl-carrier protein] => 3-Oxododecanoyl-[acp]. Decanoyl-[acp] + Malonyl-[acyl-carrier protein] <=> 3-Oxododecanoyl-[acp] + CO2 + Acyl-carrier protein (R04963, EC 2.3.1.179). Catalysed by 3-oxoacyl-[acyl-carrier-protein] synthase II: MPTP_0573, MPTP_0110.
(18) 3-Oxododecanoyl-[acp] <=> (3R)-3-Hydroxydodecanoyl-[acyl-carrier protein]. (3R)-3-Hydroxydodecanoyl-[acyl-carrier protein] + NADP+ <=> 3-Oxododecanoyl-[acp] + NADPH + H+ (R04964, EC 1.1.1.100). Catalysed by 3-oxoacyl-[acyl-carrier protein] reductase: MPTP_0572, MPTP_0911.
(19) (3R)-3-Hydroxydodecanoyl-[acyl-carrier protein] <=> trans-Dodec-2-enoyl-[acp]. (3R)-3-Hydroxydodecanoyl-[acyl-carrier protein] <=> trans-Dodec-2-enoyl-[acp] + H2O (R04965, EC 4.2.1.59). Catalysed by 3-hydroxyacyl-[acyl-carrier-protein] dehydratase: MPTP_0575, MPTP_0111.
(20) trans-Dodec-2-enoyl-[acp] <=> Dodecanoyl-[acyl-carrier protein]. Dodecanoyl-[acyl-carrier protein] + NAD+ <=> trans-Dodec-2-enoyl-[acp] + NADH + H+ (R04724, EC 1.3.1.9). Catalysed by enoyl-[acyl-carrier protein] reductase I: MPTP_0109. Alternatively: Dodecanoyl-[acyl-carrier protein] + NADP+ <=> trans-Dodec-2-enoyl-[acp] + NADPH + H+ (R04725, EC 1.3.1.10). Catalysed by enoyl-[acyl-carrier protein] reductase I: MPTP_0109.
(21) Dodecanoyl-[acyl-carrier protein] + Malonyl-[acyl-carrier protein] => 3-Oxotetradecanoyl-[acp]. Dodecanoyl-[acyl-carrier protein] + Malonyl-[acyl-carrier protein] <=> 3-Oxotetradecanoyl-[acp] + CO2 + Acyl-carrier protein (R04726, EC 2.3.1.179). Catalysed by 3-oxoacyl-[acyl-carrier-protein] synthase II: MPTP_0573, MPTP_0110.
(22) 3-Oxotetradecanoyl-[acp] <=> (3R)-3-Hydroxytetradecanoyl-[acyl-carrier protein]. (3R)-3-Hydroxytetradecanoyl-[acyl-carrier protein] + NADP+ <=> 3-Oxotetradecanoyl-[acp] + NADPH + H+ (R04566, EC 1.1.1.100). Catalysed by 3-oxoacyl-[acyl-carrier protein] reductase: MPTP_0572, MPTP_0911.
(23) (3R)-3-Hydroxytetradecanoyl-[acyl-carrier protein] <=> trans-Tetradec-2-enoyl-[acp]. (3R)-3-Hydroxytetradecanoyl-[acyl-carrier protein] <=> trans-Tetradec-2-enoyl-[acp] + H2O (R04568, EC 4.2.1.59). Catalysed by 3-hydroxyacyl-[acyl-carrier-protein] dehydratase: MPTP_0575, MPTP_0111.
(24) trans-Tetradec-2-enoyl-[acp] <=> Tetradecanoyl-[acp]. Tetradecanoyl-[acp] + NAD+ <=> trans-Tetradec-2-enoyl-[acp] + NADH + H+ (R04966, EC 1.3.1.9). Catalysed by enoyl-[acyl-carrier protein] reductase I: MPTP_0109. Alternatively: Tetradecanoyl-[acp] + NADP+ <=> trans-Tetradec-2-enoyl-[acp] + NADPH + H+ (R04967, EC 1.3.1.10). Catalysed by enoyl-[acyl-carrier protein] reductase I: MPTP_0109.
(25) Tetradecanoyl-[acp] + Malonyl-[acyl-carrier protein] => 3-Oxohexadecanoyl-[acp]. Tetradecanoyl-[acp] + Malonyl-[acyl-carrier protein] <=> 3-Oxohexadecanoyl-[acp] + CO2 + Acyl-carrier protein (R04968, EC 2.3.1.179). Catalysed by 3-oxoacyl-[acyl-carrier-protein] synthase II: MPTP_0573, MPTP_0110.
(26) 3-Oxohexadecanoyl-[acp] <=> (3R)-3-Hydroxypalmitoyl-[acyl-carrier protein]. (3R)-3-Hydroxypalmitoyl-[acyl-carrier protein] + NADP+ <=> 3-Oxohexadecanoyl-[acp] + NADPH + H+ (R04543, EC 1.1.1.100). Catalysed by 3-oxoacyl-[acyl-carrier protein] reductase: MPTP_0572, MPTP_0911.
(27) (3R)-3-Hydroxypalmitoyl-[acyl-carrier protein] <=> trans-Hexadec-2-enoyl-[acp]. (3R)-3-Hydroxypalmitoyl-[acyl-carrier protein] <=> trans-Hexadec-2-enoyl-[acp] + H2O (R04544, EC 4.2.1.59). Catalysed by 3-hydroxyacyl-[acyl-carrier-protein] dehydratase: MPTP_0575, MPTP_0111.
(28) trans-Hexadec-2-enoyl-[acp] <=> Hexadecanoyl-[acp]. Hexadecanoyl-[acp] + NAD+ <=> trans-Hexadec-2-enoyl-[acp] + NADH + H+ (R04969, EC 1.3.1.9). Catalysed by enoyl-[acyl-carrier protein] reductase I: MPTP_0109. Alternatively: Hexadecanoyl-[acp] + NADP+ <=> trans-Hexadec-2-enoyl-[acp] + NADPH + H+ (R04970, EC 1.3.1.10). Catalysed by enoyl-[acyl-carrier protein] reductase I: MPTP_0109.

## Fatty acid biosynthesis, initiation (module M00082, complete in this genome)
(1) Acetyl-CoA <=> Malonyl-CoA. ATP + Acetyl-CoA + HCO3- <=> ADP + Orthophosphate + Malonyl-CoA (R00742, EC 6.4.1.2). Catalysed by acetyl-CoA carboxylase, biotin carboxylase subunit: MPTP_0576; acetyl-CoA carboxylase carboxyl transferase subunit alpha: MPTP_0578; acetyl-CoA carboxylase carboxyl transferase subunit beta: MPTP_0577; acetyl-CoA carboxylase biotin carboxyl carrier protein: MPTP_0574.
(2) Malonyl-CoA => Malonyl-[acyl-carrier protein]. Malonyl-CoA + Acyl-carrier protein <=> CoA + Malonyl-[acyl-carrier protein] (R01626, EC 2.3.1.39). Catalysed by [acyl-carrier-protein] S-malonyltransferase: MPTP_0571.
(3) From the substrate of step 1: Acetyl-CoA => Acetyl-[acyl-carrier protein]. Reaction R01624. No gene is listed for this step.
(4) Acetyl-[acyl-carrier protein] + Malonyl-[acyl-carrier protein] => Acetoacetyl-[acp]. Reaction R04355 (MPTP_0573, MPTP_0110), as in step 1 of module M00083.
* Alternative to steps 3-4: Acetyl-CoA + Malonyl-[acyl-carrier protein] => Acetoacetyl-[acp]. Acetyl-CoA + Malonyl-[acyl-carrier protein] <=> Acetoacetyl-[acp] + CoA + CO2 (R10707, EC 2.3.1.180). Catalysed by 3-oxoacyl-[acyl-carrier-protein] synthase III: MPTP_0569.

## Further reactions
* Acyl-[acyl-carrier protein] + Malonyl-[acyl-carrier protein] => 3-Oxoacyl-[acyl-carrier protein]. Acyl-[acyl-carrier protein] + Malonyl-[acyl-carrier protein] <=> 3-Oxoacyl-[acyl-carrier protein] + CO2 + Acyl-carrier protein (R02768, EC 2.3.1.179). Catalysed by 3-oxoacyl-[acyl-carrier-protein] synthase II: MPTP_0573, MPTP_0110.
* 3-Oxoacyl-[acyl-carrier protein] <=> (3R)-3-Hydroxyacyl-[acyl-carrier protein]. (3R)-3-Hydroxyacyl-[acyl-carrier protein] + NADP+ <=> 3-Oxoacyl-[acyl-carrier protein] + NADPH + H+ (R02767, EC 1.1.1.100). Catalysed by 3-oxoacyl-[acyl-carrier protein] reductase: MPTP_0572, MPTP_0911.
* (3R)-3-Hydroxyacyl-[acyl-carrier protein] <=> trans-2,3-Dehydroacyl-[acyl-carrier protein]. (3R)-3-Hydroxyacyl-[acyl-carrier protein] <=> trans-2,3-Dehydroacyl-[acyl-carrier protein] + H2O (R10208, EC 4.2.1.59). Catalysed by 3-hydroxyacyl-[acyl-carrier-protein] dehydratase: MPTP_0575, MPTP_0111.
* trans-2,3-Dehydroacyl-[acyl-carrier protein] <=> Acyl-[acyl-carrier protein]. Acyl-[acyl-carrier protein] + NAD+ <=> trans-2,3-Dehydroacyl-[acyl-carrier protein] + NADH + H+ (R01403, EC 1.3.1.9). Catalysed by enoyl-[acyl-carrier protein] reductase I: MPTP_0109.
* trans-2,3-Dehydroacyl-[acyl-carrier protein] <=> Acyl-[acyl-carrier protein]. Acyl-[acyl-carrier protein] + NADP+ <=> trans-2,3-Dehydroacyl-[acyl-carrier protein] + NADPH + H+ (R01404, EC 1.3.1.10). Catalysed by enoyl-[acyl-carrier protein] reductase I: MPTP_0109.
* Hexadecanoyl-[acp] + Malonyl-[acyl-carrier protein] => 3-Oxostearoyl-[acp]. Hexadecanoyl-[acp] + Malonyl-[acyl-carrier protein] <=> 3-Oxostearoyl-[acp] + Acyl-carrier protein + CO2 (R07762, EC 2.3.1.179). Catalysed by 3-oxoacyl-[acyl-carrier-protein] synthase II: MPTP_0573, MPTP_0110.
* 3-Oxostearoyl-[acp] <=> (3R)-3-Hydroxyoctadecanoyl-[acyl-carrier protein]. 3-Oxostearoyl-[acp] + NADPH + H+ <=> (3R)-3-Hydroxyoctadecanoyl-[acyl-carrier protein] + NADP+ (R07763, EC 1.1.1.100). Catalysed by 3-oxoacyl-[acyl-carrier protein] reductase: MPTP_0572, MPTP_0911.
* (3R)-3-Hydroxyoctadecanoyl-[acyl-carrier protein] <=> (2E)-Octadecenoyl-[acp]. (3R)-3-Hydroxyoctadecanoyl-[acyl-carrier protein] <=> (2E)-Octadecenoyl-[acp] + H2O (R07764, EC 2.3.1.-, 4.2.1.-). Catalysed by 3-hydroxyacyl-[acyl-carrier-protein] dehydratase: MPTP_0575, MPTP_0111.
* (2E)-Octadecenoyl-[acp] <=> Octadecanoyl-[acyl-carrier protein]. (2E)-Octadecenoyl-[acp] + NADH + H+ <=> Octadecanoyl-[acyl-carrier protein] + NAD+ (R07765, EC 1.3.1.9). Catalysed by enoyl-[acyl-carrier protein] reductase I: MPTP_0109.

## Compounds on the reference map, across all species
Acetyl-CoA; Malonyl-CoA; Palmitoyl-CoA; Acyl-[acyl-carrier protein]; Acyl-carrier protein; Hexadecanoic acid; Malonate; Long-chain fatty acid; 3-Oxoacyl-[acyl-carrier protein]; trans-2,3-Dehydroacyl-[acyl-carrier protein]; (9Z)-Octadecenoic acid; Oleoyl-[acyl-carrier protein]; Malonyl-[acyl-carrier protein]; (3R)-3-Hydroxyacyl-[acyl-carrier protein]; Octadecanoic acid; Decanoic acid; Dodecanoic acid; Long-chain acyl-CoA; Acetyl-[acyl-carrier protein]; Octadecanoyl-[acyl-carrier protein]; cis-Dec-3-enoyl-[acp]; But-2-enoyl-[acyl-carrier protein]; (3R)-3-Hydroxybutanoyl-[acyl-carrier protein]; (3R)-3-Hydroxydecanoyl-[acyl-carrier protein]; (3R)-3-Hydroxyoctanoyl-[acyl-carrier protein]; (3R)-3-Hydroxypalmitoyl-[acyl-carrier protein]; (3R)-3-Hydroxytetradecanoyl-[acyl-carrier protein]; Dodecanoyl-[acyl-carrier protein]; Acetoacetyl-[acp]; Butyryl-[acp]; 3-Oxohexanoyl-[acp]; (3R)-3-Hydroxyhexanoyl-[acyl-carrier protein]; trans-Hex-2-enoyl-[acp]; Hexanoyl-[acp]; 3-Oxooctanoyl-[acp]; trans-Oct-2-enoyl-[acp]; Octanoyl-[acp]; 3-Oxodecanoyl-[acp]; trans-Dec-2-enoyl-[acp]; Decanoyl-[acp]; 3-Oxododecanoyl-[acp]; (3R)-3-Hydroxydodecanoyl-[acyl-carrier protein]; trans-Dodec-2-enoyl-[acp]; 3-Oxotetradecanoyl-[acp]; trans-Tetradec-2-enoyl-[acp]; Tetradecanoyl-[acp]; 3-Oxohexadecanoyl-[acp]; trans-Hexadec-2-enoyl-[acp]; Hexadecanoyl-[acp]; Octanoic acid; Tetradecanoic acid; (9Z)-Hexadecenoic acid; 3-Oxostearoyl-[acp]; (3R)-3-Hydroxyoctadecanoyl-[acyl-carrier protein]; (2E)-Octadecenoyl-[acp]; Hexadecenoyl-[acyl-carrier protein]; Long-chain acyl-[acyl-carrier protein]; n-7 Unsaturated acyl-[acyl-carrier protein]

## Modules complete in this genome
* Fatty acid biosynthesis, initiation (M00082)
* Fatty acid biosynthesis, elongation (M00083)

## Related pathways
* Citrate cycle (TCA cycle); Glycerolipid metabolism; Glycerophospholipid metabolism; Pyruvate metabolism; Lipoic acid metabolism
